Styrene degradation - Pseudonocardia sp. EC080619-01
KEGG pathway pecq00643
Organism: Pseudonocardia sp. EC080619-01 (Prokaryotes > Bacteria > Actinomycetota > Pseudonocardia)
Projected from a reference pathway through KEGG orthologs, so not all of it need apply to this organism.
Class: Metabolism > Xenobiotics biodegradation and metabolism

[Reactions]
* Homogentisate => 4-Maleylacetoacetate. Homogentisate + Oxygen <=> 4-Maleylacetoacetate (R02519, EC 1.13.11.5). Catalysed by homogentisate 1,2-dioxygenase: AD017_04275, AD017_15400.
* 4-Fumarylacetoacetate => Fumarate + Acetoacetate. Acetoacetate + Fumarate <=> 4-Fumarylacetoacetate + H2O (R01364, EC 3.7.1.2). Catalysed by fumarylacetoacetase: AD017_04265, AD017_10400.
* Acrylonitrile => Acrylamide. Acrylamide <=> Acrylonitrile + H2O (R05379, EC 4.2.1.84). Catalysed by nitrile hydratase subunit alpha: AD017_09655, AD017_21890, AD017_26970; nitrile hydratase subunit beta: AD017_09660, AD017_21885, AD017_26965.
* Acrylamide => Acrylic acid. Acrylic acid + Ammonia <=> Acrylamide + H2O (R05551, EC 3.5.1.4). Catalysed by amidase: AD017_07095, AD017_12120, AD017_15415, AD017_16840, AD017_24865, AD017_26950, AD017_32250, AD017_32870.
* 2-Hydroxy-6-oxoocta-2,4,7-trienoate => Acrylic acid + 2-Hydroxy-2,4-pentadienoate. 2-Hydroxy-6-oxoocta-2,4,7-trienoate + H2O <=> 2-Hydroxy-2,4-pentadienoate + Acrylic acid (R05362, EC 3.7.1.9). Catalysed by 2-hydroxymuconate-semialdehyde hydrolase: AD017_00210.
* Phenylacetaldehyde => Phenylacetic acid. Phenylacetaldehyde + NAD+ + H2O <=> Phenylacetic acid + NADH + H+ (R02536, EC 1.2.1.39). Catalysed by phenylacetaldehyde dehydrogenase: AD017_32245.
* Phenylacetonitrile => 2-Phenylacetamide. Phenylacetonitrile + H2O <=> 2-Phenylacetamide (R07854, EC 4.2.1.84). Catalysed by nitrile hydratase subunit alpha: AD017_09655, AD017_21890, AD017_26970; nitrile hydratase subunit beta: AD017_09660, AD017_21885, AD017_26965.
* 2-Phenylacetamide => Phenylacetic acid. 2-Phenylacetamide + H2O <=> Phenylacetic acid + Ammonia (R02540, EC 3.5.1.4). Catalysed by amidase: AD017_07095, AD017_12120, AD017_15415, AD017_16840, AD017_24865, AD017_26950, AD017_32250, AD017_32870.
